Pectin degradation in Xanthomonas campestris pv. campestris str. B100

Class: Glycan metabolism. Proteins placed by automatic annotation (unreviewed entries).

Sub-pathway: 2-dehydro-3-deoxy-D-gluconate from pectin
Step 1 of 5: pectinesterase (EC 3.1.1.11). Genes: pme1 (XCCB100_0130, B0RL92), pme2 (XCCB100_1913, B0RS31)
  [(1->4)-alpha-D-galacturonosyl methyl ester](n) + n H2O = [(1->4)-alpha-D-galacturonosyl](n) + n methanol + n H(+) [RHEA:22380]
